# Hedgehog signaling pathway - fly - Scomber scombrus (Atlantic mackerel)
KEGG pathway ssco04341
Organism: Scomber scombrus (Atlantic mackerel) (Eukaryotes > Animals > Fishes > other Teleostei)
Derived from the reference map by orthology, which does not show that the pathway is active here.
Class: Environmental Information Processing > Signal transduction

Hedgehog (Hh) signaling plays essential roles in embryonic development and adult tissue homeostasis. It is first elucidated by genetic studies in Drosophila and the core of the Hh signaling pathway is conserved in evolution. The Hh signaling components include an important complex composed of Cos2, Fu, SuFu and Ci. In the absence of Hh, Ptc inhibits Smo and the complex promotes the formation of the Ci's repressor form CiR. In the presentation of Hh, binding Hh to Ptc relieves Smo repression, which results in Ci's activation and then the increased transcription of Hh target genes in the nucleus.

Interactions and regulation (reference wiring, genes placed by orthology):
* Key: -> activation, -| inhibition, => induced expression, =| repressed expression, --- binding, -+- dissociation, ..> indirect effect, -/- lost interaction, ... state change.
* ptch1 -| smo
* smurf2/smurf1/133991587 [SMURF] -> ptch1
* stk36 -| sufu
* grk5l group (grk5l, grk6, grk5, grk4) -> smo (phosphorylation)
* prkacba group (prkacba, prkacab, prkacbb, prkacaa) -> smo (phosphorylation)
* csnk1a1 group (csnk1a1, csnk1g1, csnk1g2b, csnk1e, 133991237 [CSNK1G], 133999369 [CSNK1E]) -> smo (phosphorylation)

Genes:
* gsk3ba (133993219): (RefSeq) glycogen synthase kinase-3 beta isoform X1 [K03083; EC 2.7.11.26]
* skp1 (133994543): S-phase kinase-associated protein 1 [K03094]
* 134002027: cullin 1 [K03347]
* fbxw11a (133985495): F-box and WD-40 domain protein 1/11 [K03362]
* rbx1 (133999119): (RefSeq) E3 ubiquitin-protein ligase RBX1 [K03868; EC 2.3.2.32]
* cul3b (133980656): cullin 3 [K03869]
* 133990669: cullin 3 [K03869]
* prkacba (133984639): (RefSeq) protein kinase, cAMP-dependent, catalytic, beta a isoform X1 [K04345; EC 2.7.11.11]
* prkacab (133987964): (RefSeq) cAMP-dependent protein kinase catalytic subunit alpha [K04345; EC 2.7.11.11]
* prkacbb (133990355): (RefSeq) protein kinase, cAMP-dependent, catalytic, beta b [K04345; EC 2.7.11.11]
* prkacaa (134000280): (RefSeq) protein kinase, cAMP-dependent, catalytic, alpha, genome duplicate a isoform X1 [K04345; EC 2.7.11.11]
* bmp4 (134000514): bone morphogenetic protein 4 [K04662]
* 133991587: E3 ubiquitin-protein ligase SMURF2-like isoform X1 [K04678; EC 2.3.2.26]
* smurf2 (134000192): (RefSeq) E3 ubiquitin-protein ligase SMURF2 isoform X1 [K04678; EC 2.3.2.26]
* smurf1 (134000246): (RefSeq) E3 ubiquitin-protein ligase SMURF1 isoform X1 [K04678; EC 2.3.2.26]
* ptch1 (133978826): patched 1 [K06225]
* smo (134004766): smoothened [K06226]
* stk36 (133994176): (RefSeq) serine/threonine-protein kinase 36 [K06228; EC 2.7.11.1]
* sufu (133991620): (RefSeq) suppressor of fused homolog isoform X1 [K06229]
* grk5l (133978891): (RefSeq) G protein-coupled receptor kinase 5 isoform X1 [K08291; EC 2.7.11.16]
* grk6 (133994099): (RefSeq) G protein-coupled receptor kinase 6 [K08291; EC 2.7.11.16]
* grk5 (133995746): (RefSeq) G protein-coupled receptor kinase 5 [K08291; EC 2.7.11.16]
* grk4 (134001781): (RefSeq) G protein-coupled receptor kinase 4 [K08291; EC 2.7.11.16]
* csnk1a1 (133985506): (RefSeq) casein kinase I isoform X1 [K08957; EC 2.7.11.1]
* csnk1g1 (133978182): (RefSeq) casein kinase I isoform X1 [K08958; EC 2.7.11.1]
* csnk1g2b (133984420): (RefSeq) casein kinase I isoform X1 [K08958; EC 2.7.11.1]
* 133991237: casein kinase I-like isoform X1 [K08958; EC 2.7.11.1]
* 133999369: casein kinase I isoform X1 [K08960; EC 2.7.11.1]
* csnk1e (134003006): (RefSeq) casein kinase I [K08960; EC 2.7.11.1]
* spopla (133993150): speckle-type POZ protein [K10523]
* spop (133999696): speckle-type POZ protein [K10523]
* 134003229: speckle-type POZ protein [K10523]
* hhat (133992010): protein-cysteine N-palmitoyltransferase HHAT [K24678; EC 2.3.1.-]
* disp1 (133997690): protein dispatched 1 [K24680]
